Alpha-ribazole biosynthesis in Actinomadura rudentiformis

Class: Nucleoside biosynthesis. Proteins placed by automatic annotation (unreviewed entries).

Sub-pathway: alpha-ribazole from 5,6-dimethylbenzimidazole
Step 1 of 2: nicotinate-nucleotide--dimethylbenzimidazole phosphoribosyltransferase (EC 2.4.2.21). Genes: cobT (F8566_20760, A0A6H9YZI2)
  5,6-dimethylbenzimidazole + nicotinate beta-D-ribonucleotide = alpha-ribazole 5'-phosphate + nicotinate + H(+) [RHEA:11196]
